Organism: Sphaerospermopsis reniformis. Proteins placed by automatic annotation (unreviewed entries).

Sub-pathway: (S)-dihydroorotate from bicarbonate
Step 1 of 3: carbamoyl-phosphate synthase (glutamine-hydrolyzing) (EC 6.3.5.5); glutaminase (EC 3.5.1.2). Genes: carA (SR1949_30620, A0A479ZZ87)
  hydrogencarbonate + L-glutamine + 2 ATP + H2O = carbamoyl phosphate + L-glutamate + 2 ADP + phosphate + 2 H(+) [RHEA:18633]
  L-glutamine + H2O = L-glutamate + NH4(+) [RHEA:15889]
Step 1 of 3: carbamoyl-phosphate synthase (glutamine-hydrolyzing) (EC 6.3.5.5); carbamoyl-phosphate synthase (ammonia) (EC 6.3.4.16). Genes: carB (SR1949_21700, A0A480A030)
  hydrogencarbonate + L-glutamine + 2 ATP + H2O = carbamoyl phosphate + L-glutamate + 2 ADP + phosphate + 2 H(+) [RHEA:18633]
  hydrogencarbonate + NH4(+) + 2 ATP = carbamoyl phosphate + 2 ADP + phosphate + 2 H(+) [RHEA:18029]
Step 2 of 3: aspartate carbamoyltransferase (EC 2.1.3.2). Genes: pyrB (SR1949_30720, A0A479ZZ97)
  carbamoyl phosphate + L-aspartate = N-carbamoyl-L-aspartate + phosphate + H(+) [RHEA:20013]

Sub-pathway: orotate from (S)-dihydroorotate (quinone route)
Step 1 of 1: dihydroorotate dehydrogenase (quinone) (EC 1.3.5.2). Genes: pyrD (SR1949_20840, A0A480A0D7)
  (S)-dihydroorotate + a quinone = orotate + a quinol [RHEA:30187]

Sub-pathway: UMP from orotate
Step 1 of 2: orotate phosphoribosyltransferase (EC 2.4.2.10). Genes: pyrE (SR1949_26700, A0A479ZXY6)
  orotidine 5'-phosphate + diphosphate = orotate + 5-phospho-alpha-D-ribose 1-diphosphate [RHEA:10380]
Step 2 of 2: orotidine-5'-phosphate decarboxylase (EC 4.1.1.23). Genes: pyrF (SR1949_06820, A0A479ZVH5)
  orotidine 5'-phosphate + H(+) = UMP + CO2 [RHEA:11596]
Step 2 of 2: orotidine-5'-phosphate decarboxylase (EC 4.1.1.23); orotate phosphoribosyltransferase (EC 2.4.2.10). Genes: pyrE (SR1949_10590, A0A479ZTE9)
  orotidine 5'-phosphate + H(+) = UMP + CO2 [RHEA:11596]
  orotidine 5'-phosphate + diphosphate = orotate + 5-phospho-alpha-D-ribose 1-diphosphate [RHEA:10380]

Not placed at a step:
Other members. Genes: SR1949_27800 (A0A479ZY97)

Pathway: UMP biosynthesis via de novo pathway (pyrimidine metabolism) in Sphaerospermopsis reniformis.
